A KEGG organism pathway
Organism: Candidatus Electrothrix communis (Prokaryotes > Bacteria > Thermodesulfobacteriota > Electrothrix)
Projected from a reference pathway through KEGG orthologs, so not all of it need apply to this organism.

Genes
QTN59_17155: Rne/Rng family ribonuclease [K08300; EC 3.1.26.12]
QTN59_08130: DEAD/DEAH box helicase [K03732; EC 5.6.2.7]
pnp (QTN59_02215): polyribonucleotide nucleotidyltransferase [K00962; EC 2.7.7.8]
QTN59_08705: DEAD/DEAH box helicase [K11927; EC 5.6.2.7]
rnr (QTN59_11605): ribonuclease R [K12573; EC 3.1.13.1]
QTN59_20295: DEAD/DEAH box helicase [K05592; EC 5.6.2.7]
QTN59_00800: ATP-dependent DNA helicase RecQ [K03654; EC 5.6.2.4]
rho (QTN59_10125): transcription termination factor Rho [K03628]
rny (QTN59_08555): ribonuclease Y [K18682; EC 3.1.-.-]
dnaK (QTN59_03955): molecular chaperone DnaK [K04043]
QTN59_06335: Hsp70 family protein [K04043]
QTN59_20235: Hsp70 family protein [K04043]
groL (QTN59_16465): chaperonin GroEL [K04077; EC 5.6.1.7]
ppk1 (QTN59_01470): polyphosphate kinase 1 [K00937; EC 2.7.4.1]
ppk2 (QTN59_01520): polyphosphate kinase 2 [K22468; EC 2.7.4.34]
ppk2 (QTN59_08790): polyphosphate kinase 2 [K22468; EC 2.7.4.34]
pcnB (QTN59_01890): polynucleotide adenylyltransferase PcnB [K00970; EC 2.7.7.19]
QTN59_12575: HD domain-containing protein [K00970; EC 2.7.7.19]

This pathway is RNA degradation - Candidatus Electrothrix communis.
KEGG pathway ecom03018
Class: Genetic Information Processing > Folding, sorting and degradation
